# Glycosaminoglycan biosynthesis - chondroitin sulfate / dermatan sulfate - Meriones unguiculatus (Mongolian gerbil)
KEGG pathway mun00532
Organism: Meriones unguiculatus (Mongolian gerbil) (Eukaryotes > Animals > Mammals > Rodents)
Derived from the reference map by orthology, which does not show that the pathway is active here.
Class: Metabolism > Glycan biosynthesis and metabolism

Glycosaminoglycan biosynthesis, linkage tetrasaccharide (module M00057, complete in this genome)
Step 1: [Protein]-L-serine => (Xyl)1 (Ser)1. UDP-D-xylose + [Protein]-L-serine <=> UDP + G00154 (R05925, EC 2.4.2.26). Catalysed by protein xylosyltransferase: Xylt2 (110551206), Xylt1 (110561537).
Step 2: (Xyl)1 (Ser)1 => (Gal)1 (Xyl)1 (Ser)1. UDP-D-galactose + G00154 <=> UDP + G00155 (R05926, EC 2.4.1.133). Catalysed by xylosylprotein 4-beta-galactosyltransferase: B4galt7 (110562812).
Step 3: (Gal)1 (Xyl)1 (Ser)1 => (Gal)2 (Xyl)1 (Ser)1. UDP-D-galactose + G00155 <=> UDP + G00156 (R05927, EC 2.4.1.134). Catalysed by galactosylxylosylprotein 3-beta-galactosyltransferase: B3galt6 (110560227).
Step 4: (Gal)2 (Xyl)1 (Ser)1 => (Gal)2 (GlcA)1 (Xyl)1 (Ser)1. UDP-D-glucuronate + G00156 <=> UDP + G00157 (R05928, EC 2.4.1.135). Catalysed by galactosylgalactosylxylosylprotein 3-beta-glucuronosyltransferase 3: B3gat3 (110557462).

Glycosaminoglycan biosynthesis, chondroitin sulfate backbone (module M00058, complete in this genome)
Step 1: (Gal)2 (GlcA)1 (Xyl)1 (Ser)1 => (Gal)2 (GalNAc)1 (GlcA)1 (Xyl)1 (Ser)1. UDP-N-acetyl-D-galactosamine + G00157 <=> UDP + G00158 (R05929, EC 2.4.1.174). Catalysed by chondroitin sulfate N-acetylgalactosaminyltransferase 1/2: Csgalnact1 (110549131), Csgalnact2 (110558018).
Step 2: (Gal)2 (GalNAc)1 (GlcA)1 (Xyl)1 (Ser)1 => (Gal)2 (GalNAc)1 (GlcA)2 (Xyl)1 (Ser)1. UDP-D-glucuronate + G00158 <=> UDP + G00159 (R05931, EC 2.4.1.226). Catalysed by chondroitin polymerizing factor: Chpf (110539449); chondroitin polymerizing factor 2: Chpf2 (110562863); chondroitin sulfate synthase: Chsy1 (110546447), Chsy3 (110546920).
Step 3: (Gal)2 (GalNAc)1 (GlcA)2 (Xyl)1 (Ser)1 => (Gal)2 (GalNAc)2 (GlcA)2 (Xyl)1 (Ser)1. UDP-N-acetyl-D-galactosamine + G00159 <=> UDP + G00160 (R05932, EC 2.4.1.175). Catalysed by chondroitin polymerizing factor: Chpf; chondroitin sulfate synthase: Chsy1, Chsy3.

Further reactions
Chondroitin <=> Dermatan (R04104, EC 5.1.3.19). Catalysed by chondroitin-glucuronate 5-epimerase: Dse (110557084), Dsel (110566662).

Other genes on the map
Chst11 (110550777): carbohydrate sulfotransferase 11 isoform X1 [K01017; EC 2.8.2.5]
Chst3 (110540311): carbohydrate sulfotransferase 3 [K01020; EC 2.8.2.17]
Ust (110554213): dermatan/chondrotin sulfate uronyl 2-O-sulfotransferase UST [K03193; EC 2.8.2.-]
Chst12 (110554720): carbohydrate sulfotransferase 12 [K04742; EC 2.8.2.5]
Chst7 (110566177): carbohydrate sulfotransferase 7 [K04743; EC 2.8.2.17]
Chst13 (110549842): carbohydrate sulfotransferase 13 isoform X1 [K07779; EC 2.8.2.5]
Chst14 (110550582): carbohydrate sulfotransferase 14 [K08105; EC 2.8.2.35]
Chst15 (110548350): carbohydrate sulfotransferase 15 [K08106; EC 2.8.2.33]

Modules complete in this genome
Glycosaminoglycan biosynthesis, linkage tetrasaccharide (M00057)
Glycosaminoglycan biosynthesis, chondroitin sulfate backbone (M00058)
